One subsystem of EMBL GEMs Desulfuribacillus stibiiarsenatis MLFW 2, a genome-scale metabolic model of Desulfuribacillus stibiiarsenatis MLFW 2: 6 reactions and 5 genes.
The model file names no subsystems; reactions are grouped by the subsystem or pathway that their identifiers have in BiGG, VMH, KEGG or MetaCyc, so a group may be only a fragment of its pathway.

reaction | equation | compartment | EC | gene rule | PMID
Acetate kinase | Acetate + ATP ⇌ Acetyl phosphate + ADP | cytosol | 2.7.2.15 | WP_069702914.1 | -
Phosphotransacetylase | Acetyl-CoA + Phosphate ⇌ Acetyl phosphate + CoA | cytosol | 2.3.1.8 | - | -
Acetyl-CoA synthetase | Acetate + ATP + CoA → Acetyl-CoA + AMP + Diphosphate | cytosol | 6.2.1.1 | WP_069700845.1 | -
Alcohol dehydrogenase (ethanol) | Ethanol + NAD+ ⇌ Acetaldehyde + H+ + NADH | cytosol | 1.1.1.71 | WP_069703144.1 | -
Oxaloacetate decarboxylase | H+ + Oxaloacetate → CO2 + Pyruvate | cytosol | 4.1.1.3 | WP_069701535.1 or (WP_069701535.1 and WP_069701536.1) | -
Pyruvate synthase | CoA + 2 Flavodoxin semi oxidized + Pyruvate → Acetyl-CoA + CO2 + 2 Flavodoxin reduced + H+ | cytosol | - | - | -

Genes: WP_069702914.1, WP_069700845.1, WP_069703144.1, WP_069701535.1, WP_069701536.1

Subsystem: Pyruvate metabolism